Gut microbiome atlas model msp_0552: Phenylalanine metabolism
Organism: unclassified Oscillospiraceae (metagenomic species pangenome msp_0552)
8 reactions.
The model file names no subsystems; reactions are grouped by the subsystem or pathway that their identifiers have in BiGG, VMH, KEGG or MetaCyc, so a group may be only a fragment of its pathway.

- NAD + CoA + Acetaldehyde -> NADH + Acetyl-CoA + H+ in the cytosol. acetaldehyde:NAD+ oxidoreductase (CoA-acetylating) (EC 1.2.1.10), no gene assigned.
- 2-Oxoglutarate + L-Phenylalanine <-> L-Glutamate + Phenylpyruvate in the cytosol. L-Phenylalanine:2-oxoglutarate aminotransferase (EC 2.6.1.1, 2.6.1.1, 2.6.1.9, 2.6.1.5, 2.6.1.57, 2.6.1.58, 2.6.1.9), no gene assigned.
- H2O + Hippurate <-> Glycine + Benzoate in the cytosol. N-Benzoylglycine amidohydrolase (EC 3.5.1.32), no gene assigned.
- S-Adenosyl-L-methionine + Caffeoyl-CoA -> S-Adenosyl-homocysteine + H+ + Feruloyl-CoA in the cytosol. S-Adenosyl-L-methionine:caffeoyl-CoA 3-O-methyltransferase (EC 2.1.1.104), no gene assigned.
- NADH + H+ + (E)-Cinnamate -> NAD + Phenylpropanoate in the cytosol. Phenylpropanoate:NAD+ delta2-oxidoreductase (EC 1.3.1.31), no gene assigned.
- H2O + H+ + 2-Phenylacetamide <-> NH3 + PACT in the cytosol. 2-phenylacetamide amidohydrolase (EC 3.5.1.4), no gene assigned.
- ATP + CoA + PACT -> PPi + AMP + Phenylacetyl-CoA in the cytosol. Phenylacetate:CoA ligase (EC 6.2.1.30), no gene assigned.
- NADH + H+ + 3-Oxoadipyl-CoA -> NAD + (3S)-3-Hydroxyadipyl-CoA in the cytosol. (S)-3-hydroxyacyl-CoA:NAD+ oxidoreductase (EC 1.1.1.35), no gene assigned.